Pathway: Efferocytosis - Biomphalaria glabrata (bloodfluke planorb)
KEGG pathway bgt04148
Organism: Biomphalaria glabrata (bloodfluke planorb) (Eukaryotes > Animals > other Protostomes > Mollusks)
Derived from the reference map by orthology, which does not show that the pathway is active here.
Only part of this genome's gene assignments is listed here.
Class: Cellular Processes > Transport and catabolism

[Interactions and regulation (reference wiring, genes placed by orthology)]
- 106054357 [CASP3] group (106054357 [CASP3], 106055843 [CASP3], 106060604 [CASP3], 106060606 [CASP3]) inhibits 106074939 [DRS2]/106055732 [ATP11].
- 106074939 [DRS2]/106055732 [ATP11] changes state to Phosphatidylserine.
- 106057607 [ANO4]/106068015 [ANO7] changes state to Phosphatidylserine.
- Phosphatidylserine binds 106058944 [MFGE8]/106067868 [MFGE8] and 106079338 [GAS6].
- 106061532 [CALR] binds 106069995 [LRP1].
- 106069995 [LRP1] binds 106061911 [GULP1].
- 106061911 [GULP1] activates 106055750 [RAC1] group (106055750 [RAC1], 106063738 [RAC1], 106066573 [RAC1], 106073682 [RAC1], 106077529 [RAC1]).
- 106055750 [RAC1] group activates 106070643 [ABCA1].
- 106069317 [PECAM1]/106078363 [PECAM1] binds 106069317 [PECAM1]/106078363 [PECAM1].
- 106061853 [CD36] indirectly activates 106070384 [MAP2K1].
- 106070384 [MAP2K1] phosphorylates 106051311 [ERK].
- 106051311 [ERK] indirectly induces expression of 106074919 [PTGS2] and 106071841 [ATP2A].
- 106074919 [PTGS2] indirectly activates Prostaglandin E2.
- Prostaglandin E2 activates 106060796 [PTGER4].
- 106060796 [PTGER4] indirectly activates 106073796 [CREB1].
- 106071841 [ATP2A] indirectly inhibits 106077998 [CAMK2].
- 106077998 [CAMK2] phosphorylates 106074771 [P38].
- 106074771 [P38] phosphorylates 106066532 [MAPKAPK2].
- 106066532 [MAPKAPK2] changes state to 106067963 [ALOX5] (phosphorylation).
- 106053882 [MEGF10_11]/106070733 [MEGF10_11] binds 106061911 [GULP1].
- 106073261 [CRK] activates 106058535 [DOCK1] by binding.
- 106058535 [DOCK1] activates 106055750 [RAC1] group.
- 106053840 [ELMO1] binds 106058535 [DOCK1].
- 106063407 [RAB5B]/106066504 [RAB5C]/106073645 [RAB5C] binds 106056809 [VPS3] group (106056809 [VPS3], 106073234 [VPS8], 106069221 [VPS11], 106057736 [VPS16], 106054438 [VPS18], 106069917 [VPS33A]).
- 106051311 [ERK] activates 106073122 [CEBPB].
- 106073122 [CEBPB] induces expression of 106057265 [NR1C3].
- 106057265 [NR1C3] induces expression of 106079338 [GAS6], 106058944 [MFGE8]/106067868 [MFGE8] and 106061853 [CD36].
- 106054063 [DUSP2S] inhibits 106051311 [ERK].
- NAD+ activates 106055258 [SIRT1].
- 106080075 [PQLC2] changes state to L-Arginine.
- 106069221 [VPS11] group (106069221 [VPS11], 106057736 [VPS16], 106054438 [VPS18], 106069917 [VPS33A], 106057217 [VPS39], 106079115 [VPS41]) binds 106052316 [RAB7A].
- 106052335 [NR1H3] induces expression of 106070643 [ABCA1].
- 106050185 [LYPLA3] activates 106057265 [NR1C3].

[Genes]
- 106067963: arachidonate 5-lipoxygenase-like [K00461; EC 1.13.11.34]
- 106051500: ornithine decarboxylase-like [K01581; EC 4.1.1.17]
- 106061987: ornithine decarboxylase-like [K01581; EC 4.1.1.17]
- 106054357: caspase-3-like isoform X1 [K02187; EC 3.4.22.56]
- 106055843: caspase-3-like [K02187; EC 3.4.22.56]
- 106060604: caspase-3-like [K02187; EC 3.4.22.56]
- 106060606: caspase-3-like [K02187; EC 3.4.22.56]
- 106060796: prostaglandin E2 receptor EP4 subtype-like [K04261]
- 106070384: mitogen-activated protein kinase kinase 1 [K04368; EC 2.7.12.2]
- 106051311: mitogen-activated protein kinase 1-like [K04371; EC 2.7.11.24]
- 106055750: ras-related C3 botulinum toxin substrate 1-like [K04392]
- 106063738: cdc42 homolog [K04392]
- 106066573: ras-related protein Rac1-like [K04392]
- 106073682: ras-related C3 botulinum toxin substrate 1 [K04392]
- 106077529: ras-related C3 botulinum toxin substrate 1-like [K04392]
- 106077776: caspase-7-like [K04397; EC 3.4.22.60]
- 106073261: C-crk adapter molecule crk [K04438]
- 106074771: p38 MAP kinase [K04441; EC 2.7.11.24]
- 106066532: mitogen-activated protein kinase-activated protein kinase 2 [K04443; EC 2.7.11.1]
- 106054063: dual specificity protein phosphatase [K04459; EC 3.1.3.16, 3.1.3.48]
- 106077998: calcium/calmodulin-dependent protein kinase (CaM kinase) II [K04515; EC 2.7.11.17]
- 106069995: low-density lipoprotein receptor-related protein 1-like isoform X1 [K04550]
- 106058011: sphingosine kinase [K04718; EC 2.7.1.91]
- 106079338: growth arrest-specific 6 [K05464]
- 106070643: ATP-binding cassette sub-family A member 1-like [K05641]
- 106063815: focal adhesion kinase 1 [K05725; EC 2.7.10.2]
- 106071841: P-type Ca2+ transporter type 2A [K05853; EC 7.2.2.10]
- 106073796: cyclic AMP-responsive element-binding protein 1 [K05870]
- 106052851: disintegrin and metalloproteinase domain-containing protein 17-like isoform X1 [K06059; EC 3.4.24.86]
- 106054305: ADAM 17-like protease [K06059; EC 3.4.24.86]
- 106057281: ADAM 17-like protease isoform X1 [K06059; EC 3.4.24.86]
- 106057282: ADAM 17-like protease isoform X1 [K06059; EC 3.4.24.86]
- 106057867: ADAM 17-like protease isoform X1 [K06059; EC 3.4.24.86]
- 106068788: ADAM 17-like protease isoform X1 [K06059; EC 3.4.24.86]
- 106050185: lysophospholipase III [K06129; EC 3.1.1.5]
- 106061853: lysosome membrane protein 2-like [K06259]
- 106069317: uncharacterized protein LOC106069317 [K06471]
- 106078363: uncharacterized protein LOC106078363 [K06471]
- 106078664: basigin-like isoform X1 [K06535]
- 106051225: disintegrin and metalloproteinase domain-containing protein 10-like [K06704; EC 3.4.24.81]
- 106055443: disintegrin and metalloproteinase domain-containing protein 10-like [K06704; EC 3.4.24.81]
- 106059943: disintegrin and metalloproteinase domain-containing protein 10-like [K06704; EC 3.4.24.81]
- 106072917: tyrosine-protein phosphatase non-receptor type 11 [K07293; EC 3.1.3.48]
- 106062583: solute carrier family 2, facilitated glucose transporter member 1-like [K07299]
- 106069829: solute carrier family 2, facilitated glucose transporter member 1-like isoform X1 [K07299]
- 106071819: solute carrier family 2, facilitated glucose transporter member 1-like [K07299]
- 106070940: ras-related protein Rab-14 [K07881]
- 106063407: ras-related protein Rab-5B-like [K07888]
- 106066504: ras-related protein Rab-5C-like [K07889]
- 106073645: ras-related protein Rab-5C-like [K07889]
- 106052316: ras-related protein Rab-7a-like [K07897; EC 3.6.5.2]
- 106061532: calreticulin [K08057]
- 106066304: hypoxia-inducible factor 1 alpha [K08268]
- 106057265: peroxisome proliferator-activated receptor gamma [K08530]
- 106052335: liver X receptor alpha [K08536]
- 106050925: carnitine O-palmitoyltransferase 1, liver isoform [K08765; EC 2.3.1.21]
- 106071303: aryl hydrocarbon receptor nuclear translocator [K09097]
- 106073122: CCAAT/enhancer binding protein (C/EBP), beta [K10048]
- 106055258: NAD-dependent protein deacetylase sirtuin-1-like isoform X1 [K11411; EC 2.3.1.286]
- 106074919: prostaglandin-endoperoxide synthase 2 [K11987; EC 1.14.99.1]
- 106053840: engulfment and cell motility protein 1 [K12366]
- 106058535: dedicator of cytokinesis protein 1 [K13708]
- 106074939: phospholipid-transporting ATPase [K14802; EC 7.6.2.1]
- 106073292: calcium-independent phospholipase A2 [K16343; EC 3.1.1.4]
- 106058944: lactadherin-like [K17253]
- 106067868: uncharacterized protein LOC106067868 [K17253]
- 106057607: anoctamin-4 [K19499]
- 106068015: anoctamin-7 [K19501]
- 106056809: vacuolar protein sorting-associated protein 3 [K20177]
- 106073234: vacuolar protein sorting-associated protein 8 [K20178]
- 106069221: vacuolar protein sorting-associated protein 11 [K20179]
- 106057736: vacuolar protein sorting-associated protein 16 [K20180]
- 106054438: vacuolar protein sorting-associated protein 18 [K20181]
- 106069917: vacuolar protein sorting-associated protein 33A [K20182]
- 106057217: Vam6/Vps39-like protein vacuolar protein sorting-associated protein 39 [K20183]
- 106079115: vacuolar protein sorting-associated protein 41 [K20184]
- 106061911: PTB domain-containing engulfment adapter protein 1 [K23285]
- 106080075: lysosomal amino acid transporter 1 homolog [K23678]
- 106053882: uncharacterized protein LOC106053882 [K24068]
- 106070733: uncharacterized protein LOC106070733 [K24068]
- 106055732: phospholipid-transporting ATPase [K26934; EC 7.6.2.1]
